AMP biosynthesis via de novo pathway in Rhynochetos jubatus

Class: Purine metabolism. Proteins placed by automatic annotation (unreviewed entries).

Sub-pathway: AMP from IMP
Step 2 of 2: adenylosuccinate lyase (EC 4.3.2.2). Genes: Adsl (RHYJUB_R04982, A0A7K6RUN4)
  N(6)-(1,2-dicarboxyethyl)-AMP = fumarate + AMP [RHEA:16853]
  (2S)-2-[5-amino-1-(5-phospho-beta-D-ribosyl)imidazole-4-carboxamido]succinate = 5-amino-1-(5-phospho-beta-D-ribosyl)imidazole-4-carboxamide + fumarate [RHEA:23920]
